hypoglycin biosynthesis in Pylaiella littoralis
Subsystem of 16bestgem Pylaiella littoralis, a genome-scale metabolic model of Pylaiella littoralis. It holds 3 reactions and 3 genes.

1. RXN-15121
   (2Z)-2-aminobut-2-enoate => 2-iminobutanoate  (cytosol)

2. RXN-15123
   2-iminobutanoate + H2O + H+ => 2-oxobutanoate + ammonium  (cytosol)
   Genes: (P_littoralis_Contig464_68_1) or (P_littoralis_Contig324_24_11)

3. RXN-9157
   glutathione + hypoglycin A => hypoglycin B + L-cysteinylglycine  (cytosol)
   Genes: P_littoralis_Contig75_92_4

Genes: P_littoralis_Contig464_68_1, P_littoralis_Contig324_24_11, P_littoralis_Contig75_92_4